MapMan bin: Cell cycle organisation > cell cycle control > regulation > MuvB/DREAM regulatory complexes
Species: Brassica napus
Database: MapMan bin assignment (PLAZA 5.0)
Identifier: 13.1.2.1
Parent bin: Cell cycle organisation > cell cycle control > regulation
Child terms with annotated genes: Cell cycle organisation > cell cycle control > regulation > MuvB/DREAM regulatory complexes > component ALY (9); Cell cycle organisation > cell cycle control > regulation > MuvB/DREAM regulatory complexes > component LIN52-like (2); Cell cycle organisation > cell cycle control > regulation > MuvB/DREAM regulatory complexes > component TCX5/6 (16); Cell cycle organisation > cell cycle control > regulation > MuvB/DREAM regulatory complexes > E2F-DP dimer (21)

Cell cycle organisation > cell cycle control > regulation > MuvB/DREAM regulatory complexes > component ALY (9):
A02p38680 A05p27210 A05p42260 A06p37400 BNapus_Darmor_BZH_scaffold_114p00150 C02p58190 C05p41990 C05p61840 C07p40950

Cell cycle organisation > cell cycle control > regulation > MuvB/DREAM regulatory complexes > component LIN52-like (2):
- A08p23700
- C03p77740

Cell cycle organisation > cell cycle control > regulation > MuvB/DREAM regulatory complexes > component TCX5/6 (16):
A01p08990, A01p37940, A02p39600, A03p58580, A03p58630, A06p36380, A07p00570, A08p19900, A09p06090, C01p10530, C02p59360, C07p01020, C07p42130, C07p56570, C08p11100, C09p06700

Cell cycle organisation > cell cycle control > regulation > MuvB/DREAM regulatory complexes > E2F-DP dimer (21):
- A03p19910
- A03p10630
- C09p54420
- C09p73390
- A04p27580
- A08p05400
- C03p23310
- C04p12170
- C03p12240
- A10p18570
- C03p00980
- A10p33210
- A10p32590
- C09p74120
- C08p05840
- A03p01160
- A05p09810
- C02p01050
- A03p00760
- C03p01500
- C04p65080
